Histidine metabolism in Prevotella buccalis DNF00853
Subsystem of AGORA2 Prevotella buccalis DNF00853, a genome-scale metabolic model of Prevotella buccalis DNF00853, version 2.01. It holds 4 reactions and 4 genes.
Reactions are grouped by the subsystem they have in other AGORA2 strains.

1. Histidase, EC 4.3.1.3
   L-histidine -> Ammonium + Urocanate  (cytoplasm)
   Genes: HMPREF2137_RS08480

2. Urocanase, EC 4.2.1.49
   H2O + Urocanate -> 4-Imidazolone-5-propanoate  (cytoplasm)
   Genes: HMPREF2137_RS08485

3. Imidazolonepropionase, EC 3.5.2.7
   4-Imidazolone-5-propanoate + H2O -> N-Formimidoyl-L-glutamate + H+  (cytoplasm)
   Genes: HMPREF2137_RS08475

4. Histidinol-phosphate aminotransferase (EC 2.6.1.9)
   2-Oxoglutarate + L-Histidinol phosphate <-> L-glutamate + 3-(Imidazol-4-yl)-2-oxopropyl phosphate  (cytoplasm)
   Genes: HMPREF2137_RS09180 and unknown gene